MT3: predicted functional interactions
Reactome functional interaction network. Organism: Homo sapiens.

- MT3 has a predicted functional interaction (classifier score) with POTEF (0.91).